A KEGG organism pathway
Organism: Schistocerca gregaria (desert locust) (Eukaryotes > Animals > Insects > other Insecta)
The steps and any description are KEGG's general ones. This genome's genes are matched to them by orthology.

## Reactions
* 2-Oxo-3-hydroxy-4-phosphobutanoate <=> O-Phospho-4-hydroxy-L-threonine. O-Phospho-4-hydroxy-L-threonine + 2-Oxoglutarate <=> 2-Oxo-3-hydroxy-4-phosphobutanoate + L-Glutamate (R05085, EC 2.6.1.52). Catalysed by phosphoserine aminotransferase: 126293368.
* Pyridoxine phosphate => Pyridoxal phosphate. Pyridoxine phosphate + Oxygen <=> Hydrogen peroxide + Pyridoxal phosphate (R00278, EC 1.4.3.5). Catalysed by pyridoxamine 5'-phosphate oxidase: 126353903.
* Pyridoxal => Pyridoxal phosphate. ATP + Pyridoxal <=> ADP + Pyridoxal phosphate (R00174, EC 2.7.1.35). Catalysed by pyridoxine kinase: 126285021, 126318293.
* Pyridoxal phosphate => Pyridoxal. Pyridoxal phosphate + H2O <=> Pyridoxal + Orthophosphate (R00173, EC 3.1.3.74). Catalysed by pyridoxal phosphate phosphatase PHOSPHO2: 126342199.
* Pyridoxine <=> Pyridoxal. Pyridoxine + Oxygen <=> Pyridoxal + Hydrogen peroxide (R01711, EC 1.4.3.5). Catalysed by pyridoxamine 5'-phosphate oxidase: 126353903.
* Pyridoxine => Pyridoxine phosphate. ATP + Pyridoxine <=> ADP + Pyridoxine phosphate (R01909, EC 2.7.1.35). Catalysed by pyridoxine kinase: 126285021, 126318293.
* Pyridoxine phosphate => Pyridoxine. Pyridoxine + Orthophosphate <=> Pyridoxine phosphate + H2O (R01911, EC 3.1.3.74). Catalysed by pyridoxal phosphate phosphatase PHOSPHO2: 126342199.
* Pyridoxamine phosphate => Pyridoxal phosphate. Pyridoxamine phosphate + H2O + Oxygen <=> Pyridoxal phosphate + Ammonia + Hydrogen peroxide (R00277, EC 1.4.3.5). Catalysed by pyridoxamine 5'-phosphate oxidase: 126353903.
* Pyridoxamine <=> Pyridoxal. Pyridoxamine + H2O + Oxygen <=> Pyridoxal + Ammonia + Hydrogen peroxide (R01710, EC 1.4.3.5). Catalysed by pyridoxamine 5'-phosphate oxidase: 126353903.
* Pyridoxamine => Pyridoxamine phosphate. ATP + Pyridoxamine <=> ADP + Pyridoxamine phosphate (R02493, EC 2.7.1.35). Catalysed by pyridoxine kinase: 126285021, 126318293.
* Pyridoxamine phosphate => Pyridoxamine. Pyridoxamine + Orthophosphate <=> Pyridoxamine phosphate + H2O (R02494, EC 3.1.3.74). Catalysed by pyridoxal phosphate phosphatase PHOSPHO2: 126342199.

This pathway is Vitamin B6 metabolism - Schistocerca gregaria (desert locust).
KEGG pathway sgre00750
Class: Metabolism > Metabolism of cofactors and vitamins
